Organism: Rattus norvegicus

Receptors in cell-cell communication lists:
1. Cntfr (Ciliary neurotrophic factor receptor subunit alpha): listed by ConnectomeDB2025; inferred from the human pair; PMID 11285233, 11294841
2. Il6st (Interleukin-6 receptor subunit beta): listed by ConnectomeDB2025; inferred from the human pair; PMID 10966616, 11285233
3. Lifr (Leukemia inhibitory factor receptor): listed by ConnectomeDB2025; inferred from the human pair; PMID 10966616, 11285233
4. Sorl1 (Sortilin-related receptor): listed by ConnectomeDB2025; inferred from the human pair; PMID 26858303

Ligand: Clcf1